Cholesterol metabolism in Nothoprocta ornata

Class: Steroid metabolism. Proteins placed by automatic annotation (unreviewed entries).

Member: glucosylceramidase (EC 3.2.1.45); galactosylceramidase (EC 3.2.1.46). Genes: Gba_3 (NOTORN_R00948, A0A7K7BGV3)
  cholesteryl 3-beta-D-glucoside + H2O = cholesterol + D-glucose [RHEA:11956]
  1-(beta-D-galactosyl)-N-dodecanoylsphing-4-enine + cholesterol = cholesteryl 3-beta-D-galactoside + N-dodecanoylsphing-4-enine [RHEA:70255]
  a beta-D-galactosyl-(1<->1')-N-acylsphing-4-enine + cholesterol = cholesteryl 3-beta-D-galactoside + an N-acylsphing-4-enine [RHEA:70235]
  beta-D-glucosyl-N-(9Z-octadecenoyl)-sphing-4E-enine + cholesterol = N-(9Z-octadecenoyl)-sphing-4-enine + cholesteryl 3-beta-D-glucoside [RHEA:58324]
  a beta-D-glucosyl-(1<->1')-N-acylsphing-4-enine + H2O = an N-acylsphing-4-enine + D-glucose [RHEA:13269]
  a beta-D-glucosyl-(1<->1')-N-acylsphing-4-enine + cholesterol = cholesteryl 3-beta-D-glucoside + an N-acylsphing-4-enine [RHEA:58264]
  a beta-D-galactosyl-(1<->1')-N-acylsphing-4-enine + H2O = D-galactose + an N-acylsphing-4-enine [RHEA:14297]
  beta-D-glucosyl-N-dodecanoylsphing-4-enine + cholesterol = N-dodecanoylsphing-4-enine + cholesteryl 3-beta-D-glucoside [RHEA:70307]
  beta-D-glucosyl-N-octanoylsphing-4E-enine + cholesterol = N-octanoylsphing-4-enine + cholesteryl 3-beta-D-glucoside [RHEA:70303]
  beta-D-glucosyl-(1<->1')-N-(15Z-tetracosenoyl)-sphing-4-enine + cholesterol = N-(15Z-tetracosenoyl)-sphing-4-enine + cholesteryl 3-beta-D-glucoside [RHEA:70315]
  beta-D-xylosyl-(1<->1')-N-(9Z-octadecenoyl)-sphing-4-enine + cholesterol = cholesteryl 3-beta-D-xyloside + N-(9Z-octadecenoyl)-sphing-4-enine [RHEA:70251]
  beta-D-glucosyl-(1<->1)-N-octadecanoylsphing-4-enine + cholesterol = cholesteryl 3-beta-D-glucoside + N-octadecanoylsphing-4-enine [RHEA:70311]
  a beta-D-xylosyl-(1<->1')-N-acylsphing-4-enine + cholesterol = cholesteryl 3-beta-D-xyloside + an N-acylsphing-4-enine [RHEA:70239]
Member: glucosylceramidase (EC 3.2.1.45); galactosylceramidase (EC 3.2.1.46). Genes: Gba_0 (NOTORN_R00942, A0A7K7BGM3)
  a beta-D-glucosyl-(1<->1')-N-acylsphing-4-enine + H2O = an N-acylsphing-4-enine + D-glucose [RHEA:13269]
  cholesteryl 3-beta-D-glucoside + H2O = cholesterol + D-glucose [RHEA:11956]
  a beta-D-glucosyl-(1<->1')-N-acylsphing-4-enine + cholesterol = cholesteryl 3-beta-D-glucoside + an N-acylsphing-4-enine [RHEA:58264]
  a beta-D-galactosyl-(1<->1')-N-acylsphing-4-enine + H2O = D-galactose + an N-acylsphing-4-enine [RHEA:14297]
  1-(beta-D-galactosyl)-N-dodecanoylsphing-4-enine + cholesterol = cholesteryl 3-beta-D-galactoside + N-dodecanoylsphing-4-enine [RHEA:70255]
  beta-D-glucosyl-N-(9Z-octadecenoyl)-sphing-4E-enine + cholesterol = N-(9Z-octadecenoyl)-sphing-4-enine + cholesteryl 3-beta-D-glucoside [RHEA:58324]
  a beta-D-galactosyl-(1<->1')-N-acylsphing-4-enine + cholesterol = cholesteryl 3-beta-D-galactoside + an N-acylsphing-4-enine [RHEA:70235]
  beta-D-glucosyl-N-dodecanoylsphing-4-enine + cholesterol = N-dodecanoylsphing-4-enine + cholesteryl 3-beta-D-glucoside [RHEA:70307]
  beta-D-glucosyl-N-octanoylsphing-4E-enine + cholesterol = N-octanoylsphing-4-enine + cholesteryl 3-beta-D-glucoside [RHEA:70303]
  beta-D-glucosyl-(1<->1')-N-(15Z-tetracosenoyl)-sphing-4-enine + cholesterol = N-(15Z-tetracosenoyl)-sphing-4-enine + cholesteryl 3-beta-D-glucoside [RHEA:70315]
  a beta-D-xylosyl-(1<->1')-N-acylsphing-4-enine + cholesterol = cholesteryl 3-beta-D-xyloside + an N-acylsphing-4-enine [RHEA:70239]
  beta-D-glucosyl-(1<->1)-N-octadecanoylsphing-4-enine + cholesterol = cholesteryl 3-beta-D-glucoside + N-octadecanoylsphing-4-enine [RHEA:70311]
  beta-D-xylosyl-(1<->1')-N-(9Z-octadecenoyl)-sphing-4-enine + cholesterol = cholesteryl 3-beta-D-xyloside + N-(9Z-octadecenoyl)-sphing-4-enine [RHEA:70251]
Member: adrenodoxin-NADP(+) reductase (EC 1.18.1.6). Genes: Fdxr (NOTORN_R01967, A0A7K7ARM8)
  2 reduced [adrenodoxin] + NADP(+) + H(+) = 2 oxidized [adrenodoxin] + NADPH [RHEA:42312]
Member: glucosylceramidase (EC 3.2.1.45); galactosylceramidase (EC 3.2.1.46). Genes: Gba_2 (NOTORN_R00946, A0A7K7BGT8)
  1-(beta-D-galactosyl)-N-dodecanoylsphing-4-enine + cholesterol = cholesteryl 3-beta-D-galactoside + N-dodecanoylsphing-4-enine [RHEA:70255]
  beta-D-glucosyl-N-(9Z-octadecenoyl)-sphing-4E-enine + cholesterol = N-(9Z-octadecenoyl)-sphing-4-enine + cholesteryl 3-beta-D-glucoside [RHEA:58324]
  a beta-D-galactosyl-(1<->1')-N-acylsphing-4-enine + cholesterol = cholesteryl 3-beta-D-galactoside + an N-acylsphing-4-enine [RHEA:70235]
  a beta-D-glucosyl-(1<->1')-N-acylsphing-4-enine + H2O = an N-acylsphing-4-enine + D-glucose [RHEA:13269]
  cholesteryl 3-beta-D-glucoside + H2O = cholesterol + D-glucose [RHEA:11956]
  a beta-D-galactosyl-(1<->1')-N-acylsphing-4-enine + H2O = D-galactose + an N-acylsphing-4-enine [RHEA:14297]
  a beta-D-glucosyl-(1<->1')-N-acylsphing-4-enine + cholesterol = cholesteryl 3-beta-D-glucoside + an N-acylsphing-4-enine [RHEA:58264]
  beta-D-xylosyl-(1<->1')-N-(9Z-octadecenoyl)-sphing-4-enine + cholesterol = cholesteryl 3-beta-D-xyloside + N-(9Z-octadecenoyl)-sphing-4-enine [RHEA:70251]
  beta-D-glucosyl-(1<->1)-N-octadecanoylsphing-4-enine + cholesterol = cholesteryl 3-beta-D-glucoside + N-octadecanoylsphing-4-enine [RHEA:70311]
  beta-D-glucosyl-N-dodecanoylsphing-4-enine + cholesterol = N-dodecanoylsphing-4-enine + cholesteryl 3-beta-D-glucoside [RHEA:70307]
  beta-D-glucosyl-N-octanoylsphing-4E-enine + cholesterol = N-octanoylsphing-4-enine + cholesteryl 3-beta-D-glucoside [RHEA:70303]
  beta-D-glucosyl-(1<->1')-N-(15Z-tetracosenoyl)-sphing-4-enine + cholesterol = N-(15Z-tetracosenoyl)-sphing-4-enine + cholesteryl 3-beta-D-glucoside [RHEA:70315]
  a beta-D-xylosyl-(1<->1')-N-acylsphing-4-enine + cholesterol = cholesteryl 3-beta-D-xyloside + an N-acylsphing-4-enine [RHEA:70239]
Member: galactosylceramidase (EC 3.2.1.46); glucosylceramidase (EC 3.2.1.45). Genes: Gba_1 (NOTORN_R00943, A0A7K7BG36)
  1-(beta-D-galactosyl)-N-dodecanoylsphing-4-enine + cholesterol = cholesteryl 3-beta-D-galactoside + N-dodecanoylsphing-4-enine [RHEA:70255]
  a beta-D-galactosyl-(1<->1')-N-acylsphing-4-enine + cholesterol = cholesteryl 3-beta-D-galactoside + an N-acylsphing-4-enine [RHEA:70235]
  beta-D-glucosyl-N-(9Z-octadecenoyl)-sphing-4E-enine + cholesterol = N-(9Z-octadecenoyl)-sphing-4-enine + cholesteryl 3-beta-D-glucoside [RHEA:58324]
  a beta-D-galactosyl-(1<->1')-N-acylsphing-4-enine + H2O = D-galactose + an N-acylsphing-4-enine [RHEA:14297]
  a beta-D-glucosyl-(1<->1')-N-acylsphing-4-enine + H2O = an N-acylsphing-4-enine + D-glucose [RHEA:13269]
  cholesteryl 3-beta-D-glucoside + H2O = cholesterol + D-glucose [RHEA:11956]
  a beta-D-glucosyl-(1<->1')-N-acylsphing-4-enine + cholesterol = cholesteryl 3-beta-D-glucoside + an N-acylsphing-4-enine [RHEA:58264]
  beta-D-xylosyl-(1<->1')-N-(9Z-octadecenoyl)-sphing-4-enine + cholesterol = cholesteryl 3-beta-D-xyloside + N-(9Z-octadecenoyl)-sphing-4-enine [RHEA:70251]
  beta-D-glucosyl-(1<->1)-N-octadecanoylsphing-4-enine + cholesterol = cholesteryl 3-beta-D-glucoside + N-octadecanoylsphing-4-enine [RHEA:70311]
  beta-D-glucosyl-N-octanoylsphing-4E-enine + cholesterol = N-octanoylsphing-4-enine + cholesteryl 3-beta-D-glucoside [RHEA:70303]
  beta-D-glucosyl-(1<->1')-N-(15Z-tetracosenoyl)-sphing-4-enine + cholesterol = N-(15Z-tetracosenoyl)-sphing-4-enine + cholesteryl 3-beta-D-glucoside [RHEA:70315]
  beta-D-glucosyl-N-dodecanoylsphing-4-enine + cholesterol = N-dodecanoylsphing-4-enine + cholesteryl 3-beta-D-glucoside [RHEA:70307]
  a beta-D-xylosyl-(1<->1')-N-acylsphing-4-enine + cholesterol = cholesteryl 3-beta-D-xyloside + an N-acylsphing-4-enine [RHEA:70239]
Other members. Genes: Star_1 (NOTORN_R08597, A0A7K7BGI7)
